# Multi-process regulation > circadian clock system > time-of-day-dependent expressed repressor (PRR)

Organism: Zea mays
Source: MapMan bin assignment (PLAZA 5.0)

Genes assigned to this bin (5):
- LOC100273598 (Two-component response regulator-like APRR9)
- LOC100280240 (PseuodARR-B transcription factor)
- LOC100285170 (two-component response regulator-like PRR95)
- LOC103633607 (two-component response regulator-like PRR37)
- LOC103647963 (two-component response regulator-like PRR37)

Identifier: 27.1.4
Parent bin: Multi-process regulation > circadian clock system
